XMP biosynthesis via salvage pathway in Catenibacillus scindens

Class: Purine metabolism. Proteins placed by automatic annotation (unreviewed entries).

Sub-pathway: XMP from xanthine
Step 1 of 1: xanthine phosphoribosyltransferase (EC 2.4.2.22). Genes: xpt (HNP82_002168, A0A7W8M5K6)
  XMP + diphosphate = xanthine + 5-phospho-alpha-D-ribose 1-diphosphate [RHEA:10800]
